L-fucose degradation in Rodentibacter myodis

Class: Carbohydrate degradation. Proteins placed by automatic annotation (unreviewed entries).

Sub-pathway: L-lactaldehyde and glycerone phosphate from L-fucose
Step 1 of 3: L-fucose isomerase (EC 5.3.1.25). Genes: fucI (BKL49_03670, A0A1V3JS64)
  L-fucose = L-fuculose [RHEA:17233]
Step 2 of 3: L-fuculokinase (EC 2.7.1.51). Genes: fucK (BKL49_03680, A0A1V3JRY9)
  L-fuculose + ATP = L-fuculose 1-phosphate + ADP + H(+) [RHEA:12376]
Step 3 of 3: L-fuculose-phosphate aldolase (EC 4.1.2.17). Genes: fucA (BKL49_03690, A0A1V3JSA0)
  L-fuculose 1-phosphate = (S)-lactaldehyde + dihydroxyacetone phosphate [RHEA:12933]
